ARMC6
Organism: Homo sapiens
Evidence: text mining, prediction, high-throughput screens or automatic expansion of pathway diagrams; not curated as such by hand
Identifier: Q6NXE6
Protein name: Armadillo repeat-containing protein 6

Text-mined or predicted regulation:
- ESR1 (Estrogen receptor) regulates transcription of ARMC6 [HTRIdb, PAZAR, DoRothEA confidence D; PMID 18414489]
- Transcription factors without a cited paper, each regulates transcription of ARMC6: CEBPA, ETS1, FOS, HNF4A, MITF, TFAP2C, ZNF263 [PAZAR, DoRothEA confidence D]; CEBPB [ENCODE-proximal]; CTBP2, E2F6, EP300, GABPA, NFYA, NFYB, SP1, TAF1, TAF7, TBP, USF1 [ENCODE-distal]; CTCF, EGR1 [ENCODE-distal, PAZAR, DoRothEA confidence D]; NRF1 [ENCODE-proximal, JASPAR, ReMap, DoRothEA confidence C]